One subsystem of EMBL GEMs Azorhizobium caulinodans ORS 571, a genome-scale metabolic model of Azorhizobium caulinodans ORS 571: 88 reactions and 59 genes.
The model file names no subsystems; reactions are grouped by the subsystem or pathway that their identifiers have in BiGG, VMH, KEGG or MetaCyc, so a group may be only a fragment of its pathway.

1. Adenylate kinase, EC 2.7.4.3
   AMP + ATP <-> 2 ADP  (cytosol)
   Genes: WP_012171059.1

2. Adentylate kinase (GTP), EC 2.7.4.4
   AMP + GTP <-> ADP + GDP  (cytosol)
   Genes: WP_012171059.1

3. Adenylate cyclase, EC 4.6.1.1
   ATP -> CAMP + Diphosphate  (cytosol)
   Genes: WP_043879647.1 or WP_043880465.1

4. 3',5'-cyclic-nucleotide phosphodiesterase, EC 3.1.4.53
   CAMP + H2O -> AMP + H+  (cytosol)
   Genes: WP_012169148.1 or WP_012169317.1 or WP_012172183.1 or WP_012173173.1

5. ADPribose diphosphatase, EC 3.6.1.13
   ADPribose + H2O -> AMP + 2 H+ + Alpha-D-Ribose 5-phosphate  (cytosol)
   Genes: WP_012168659.1 or WP_081433865.1 or WP_081434041.1

6. Adenine phosphoribosyltransferase, EC 2.4.2.8
   Adenine + 5-Phospho-alpha-D-ribose 1-diphosphate -> AMP + Diphosphate  (cytosol)
   Genes: WP_043879552.1

7. ATP amine hydrolysis (spontaneous), EC 3.5.4.18
   ATP + H+ + H2O -> ITP + Ammonium  (cytosol)
   Genes: none (spontaneous)

8. Adentylate kinase (ITP)
   AMP + ITP <-> ADP + IDP  (cytosol)
   Genes: WP_012171059.1

9. Nucleoside triphosphate pyrophosphorylase (itp), EC 3.6.1.8
   H2O + ITP -> H+ + IMP + Diphosphate  (cytosol)
   Genes: WP_012172810.1

10. 5'-nucleotidase (IMP), EC 3.1.3.5
   H2O + IMP -> Inosine + Phosphate  (cytosol)
   Genes: WP_012169750.1

11. Insosine kinase, EC 2.7.1.73
   ATP + Inosine -> ADP + H+ + IMP  (cytosol)

12. Cytosine deaminase, EC 3.5.4.1
   Cytosine + H+ + H2O -> Ammonium + Uracil  (cytosol)
   Genes: WP_012170472.1 or WP_012170915.1

13. Dihydrouracil dehydrogenase (NAD), EC 1.3.1.1
   5,6-dihydrouracil + NAD+ <-> H+ + NADH + Uracil  (cytosol)

14. Deoxyuridine phosphorylase, EC 2.4.2.4
   Deoxyuridine + Phosphate <-> 2-Deoxy-D-ribose 1-phosphate + Uracil  (cytosol)
   Genes: WP_012170993.1

15. Purine-nucleoside phosphorylase (Deoxyinosine), EC 2.4.2.4
   Deoxyinosine + Phosphate <-> 2-Deoxy-D-ribose 1-phosphate + Hypoxanthine  (cytosol)

16. Thymidine phosphorylase, EC 2.4.2.4
   Phosphate + Thymidine <-> 2-Deoxy-D-ribose 1-phosphate + Thymine  (cytosol)
   Genes: WP_012170993.1

17. Hypoxanthine dehydrogenase, EC 1.17.1.4
   H2O + Hypoxanthine + NAD+ -> H+ + NADH + Xanthine  (cytosol)
   Genes: WP_012169921.1 or WP_012169930.1 or WP_012171454.1 or WP_012171455.1

18. Xanthine dehydrogenase, EC 1.17.1.4
   H2O + NAD+ + Xanthine -> H+ + NADH + Urate  (cytosol)
   Genes: WP_012169921.1 or WP_012169930.1 or WP_012171310.1 or WP_012171454.1 or WP_012171455.1

19. Hypoxanthine phosphoribosyltransferase (Hypoxanthine), EC 2.4.2.8
   Hypoxanthine + 5-Phospho-alpha-D-ribose 1-diphosphate -> IMP + Diphosphate  (cytosol)
   Genes: WP_012173129.1

20. Pyrimidine oxygenase
   H+ + NADH + O2 + Uracil -> NAD+ + Ureidoacrylate peracid  (cytosol)
   Genes: WP_012171682.1 and WP_043878848.1

21. Peroxyureidoacrylate hydrolase, EC 3.5.1.110
   H2O + Ureidoacrylate peracid -> Carbamate + H+ + Peroxyaminoacrylate  (cytosol)
   Genes: WP_043879312.1

22. Carbamate deaminase, EC 4.2.1.104
   Carbamate + 2 H+ -> CO2 + Ammonium  (cytosol)
   Genes: none (spontaneous)

23. Peroxyaminoacrylate reductase
   NADH + Peroxyaminoacrylate -> 3-Aminoacrylate + H2O + NAD+  (cytosol)
   Genes: WP_012171020.1

24. 3-aminoacrylate hydrolase, EC 3.5.1.-
   3-Aminoacrylate + H+ + H2O -> Malonate semialdehyde + Ammonium  (cytosol)
   Genes: WP_012171022.1

25. Cytidylate kinase (CMP), EC 2.7.4.25
   ATP + CMP <-> ADP + CDP  (cytosol)
   Genes: WP_012170223.1 or WP_012172452.1

26. Nucleoside-diphosphate kinase (ATP:CDP), EC 2.7.4.6
   ATP + CDP <-> ADP + CTP  (cytosol)
   Genes: WP_012171059.1 or WP_012172675.1

27. Nucleoside triphosphate pyrophosphorylase (ctp), EC 3.6.1.8
   CTP + H2O -> CMP + H+ + Diphosphate  (cytosol)
   Genes: WP_012168929.1 or WP_012170184.1 or WP_081433865.1

28. Ribonucleoside triphosphate reductase  CTP, EC 1.17.4.2
   CTP + Reduced thioredoxin -> DCTP + H2O + Oxidized thioredoxin  (cytosol)
   Genes: WP_081433917.1

29. Nucleoside-diphosphate kinase (ATP:dCDP), EC 2.7.4.6
   ATP + DCDP <-> ADP + DCTP  (cytosol)
   Genes: WP_012171059.1 or WP_012172675.1

30. Nucleoside triphosphate pyrophosphorylase (dctp), EC 3.6.1.65
   DCTP + H2O -> DCMP + H+ + Diphosphate  (cytosol)
   Genes: WP_012168929.1 or WP_012170184.1 or WP_081433865.1

31. Cytidylate kinase (dCMP), EC 2.7.4.25
   ATP + DCMP <-> ADP + DCDP  (cytosol)
   Genes: WP_012170223.1 or WP_012172452.1

32. 5'-nucleotidase (dCMP), EC 3.1.3.89
   DCMP + H2O -> Deoxycytidine + Phosphate  (cytosol)
   Genes: WP_012169750.1

33. Ribonucleoside-diphosphate reductase (CDP), EC 1.17.4.1
   CDP + Reduced thioredoxin -> DCDP + H2O + Oxidized thioredoxin  (cytosol)
   Genes: WP_012169246.1 or WP_012169799.1 or WP_012172777.1

34. Diguanylate cyclase
   2 GTP -> 2 Diphosphate + Cyclic diguanosine monophosphate  (cytosol)
   Genes: WP_012168697.1 or WP_012171043.1 or WP_012171289.1 or WP_012171650.1 or WP_012172183.1 or WP_012172245.1 or WP_043879673.1 or WP_043879928.1 or WP_052285871.1 or WP_052285988.1 or WP_052285994.1 or WP_081434164.1

35. GTP amine hydrolysis (spontaneous)
   GTP + H+ + H2O -> Ammonium + XTP  (cytosol)
   Genes: none (spontaneous)

36. Nucleoside triphosphate pyrophosphorylase (xtp), EC 3.6.1.66
   H2O + XTP -> H+ + Diphosphate + Xanthosine 5'-phosphate  (cytosol)
   Genes: WP_012172810.1

37. 5'-nucleotidase (XMP), EC 3.1.3.5
   H2O + Xanthosine 5'-phosphate -> Phosphate + Xanthosine  (cytosol)
   Genes: WP_012169750.1

38. Xanthosine hydrolase, EC 3.2.2.1
   H2O + Xanthosine -> D-Ribose + Xanthine  (cytosol)

39. Guanylate cyclase, EC 4.6.1.2
   GTP -> 3',5'-Cyclic GMP + Diphosphate  (cytosol)
   Genes: WP_043879647.1

40. 3',5'-cyclic-nucleotide phosphodiesterase, EC 3.1.4.35
   3',5'-Cyclic GMP + H2O -> GMP + H+  (cytosol)
   Genes: WP_012169148.1 or WP_012169317.1 or WP_012173173.1

41. Guanylate kinase (GMP:ATP), EC 2.7.4.8
   ATP + GMP <-> ADP + GDP  (cytosol)
   Genes: WP_012172838.1

42. 5'-nucleotidase (GMP), EC 3.1.3.5
   GMP + H2O -> Guanosine + Phosphate  (cytosol)
   Genes: WP_012169750.1

43. Guanosine kinase, EC 2.7.1.73
   ATP + Guanosine -> ADP + GMP + H+  (cytosol)

44. Guanine deaminase, EC 3.5.4.3
   Guanine + H+ + H2O -> Ammonium + Xanthine  (cytosol)
   Genes: WP_081434171.1

45. Guanine phosphoribosyltransferase, EC 2.4.2.8
   Guanine + 5-Phospho-alpha-D-ribose 1-diphosphate -> GMP + Diphosphate  (cytosol)
   Genes: WP_012173129.1

46. Linear diguanylate phosphodiesterase
   H2O + 5-Phosphoguanylyl(3->5)guanosine -> 2 GMP + H+  (cytosol)

47. Nucleoside-diphosphate kinase (ATP:GDP), EC 2.7.4.6
   ATP + GDP <-> ADP + GTP  (cytosol)
   Genes: WP_012171059.1 or WP_012172675.1

48. Nucleoside-diphosphate kinase (ATP:UDP), EC 2.7.4.6
   ATP + UDP <-> ADP + UTP  (cytosol)
   Genes: WP_012171059.1 or WP_012172675.1

49. Nucleoside triphosphate pyrophosphorylase (utp), EC 3.6.1.8
   H2O + UTP -> H+ + Diphosphate + UMP  (cytosol)
   Genes: WP_012170184.1

50. 5'-nucleotidase (UMP), EC 3.1.3.5
   H2O + UMP -> Phosphate + Uridine  (cytosol)
   Genes: WP_012169231.1 or WP_012169750.1

51. UMP kinase, EC 2.7.4.4
   ATP + UMP <-> ADP + UDP  (cytosol)
   Genes: WP_012170223.1 or WP_012171547.1 or WP_012172452.1

52. Ribonucleoside triphosphate reductase  UTP, EC 1.17.4.2
   Reduced thioredoxin + UTP -> DUTP + H2O + Oxidized thioredoxin  (cytosol)
   Genes: WP_081433917.1

53. DUTP diphosphatase, EC 3.6.1.23
   DUTP + H2O -> DUMP + H+ + Diphosphate  (cytosol)
   Genes: WP_012169238.1

54. 5'-nucleotidase (dUMP), EC 3.1.3.89
   DUMP + H2O -> Deoxyuridine + Phosphate  (cytosol)
   Genes: WP_012169750.1

55. Deoxyuridine kinase (ATP:Deoxyuridine), EC 2.7.1.21
   ATP + Deoxyuridine -> ADP + DUMP + H+  (cytosol)

56. Thymidylate synthase, EC 2.1.1.45
   DUMP + 5,10-Methylenetetrahydrofolate -> 7,8-Dihydrofolate + DTMP  (cytosol)
   Genes: WP_012169597.1

57. DTMP kinase, EC 2.7.4.9
   ATP + DTMP <-> ADP + DTDP  (cytosol)
   Genes: WP_012170700.1

58. Nucleoside-diphosphate kinase (ATP:dTDP), EC 2.7.4.6
   ATP + DTDP <-> ADP + DTTP  (cytosol)
   Genes: WP_012171059.1 or WP_012172675.1

59. Nucleoside triphosphate pyrophosphorylase (dttp), EC 3.6.1.19
   DTTP + H2O -> DTMP + H+ + Diphosphate  (cytosol)
   Genes: WP_012170184.1

60. Uridylate kinase (dUMP), EC 2.7.4.9
   ATP + DUMP <-> ADP + DUDP  (cytosol)
   Genes: WP_012170223.1

61. Nucleoside-diphosphate kinase (ATP:dUDP), EC 2.7.4.6
   ATP + DUDP <-> ADP + DUTP  (cytosol)
   Genes: WP_012171059.1 or WP_012172675.1

62. Nicotinate-nucleotide adenylyltransferase, EC 2.7.7.18
   ATP + H+ + Nicotinate D-ribonucleotide <-> Deamino-NAD+ + Diphosphate  (cytosol)
   Genes: WP_043879687.1

63. 5'-nucleotidase (CMP), EC 3.1.3.91
   CMP + H2O -> Cytidine + Phosphate  (cytosol)
   Genes: WP_012169231.1 or WP_012169750.1

64. 5'-nucleotidase (AMP), EC 3.1.3.5
   AMP + H2O -> Adenosine + Phosphate  (cytosol)
   Genes: WP_012169750.1

65. Adenosine deaminase, EC 3.5.4.4
   Adenosine + H+ + H2O -> Inosine + Ammonium  (cytosol)
   Genes: WP_052286022.1

66. Adenosine kinase, EC 2.7.1.74
   Adenosine + ATP -> ADP + AMP + H+  (cytosol)
   Genes: WP_012169507.1 or WP_012171059.1

67. Nucleoside triphosphate pyrophosphorylase (gtp), EC 3.6.1.8
   GTP + H2O -> GMP + H+ + Diphosphate  (cytosol)
   Genes: WP_012170184.1

68. Nucleoside triphosphate pyrophosphorylase (atp), EC 3.6.1.8
   ATP + H2O -> AMP + H+ + Diphosphate  (cytosol)
   Genes: WP_012170184.1

69. Ribonucleoside-diphosphate reductase (ADP), EC 1.17.4.1
   ADP + Reduced thioredoxin -> DADP + H2O + Oxidized thioredoxin  (cytosol)
   Genes: WP_012169246.1 or WP_012169799.1 or WP_012172777.1

70. Deoxyadenylate kinase, EC 2.7.4.3
   ATP + DAMP <-> ADP + DADP  (cytosol)
   Genes: WP_012171059.1 or WP_012172028.1

71. Nucleoside-diphosphate kinase (ATP:dADP), EC 2.7.4.6
   ATP + DADP <-> ADP + DATP  (cytosol)
   Genes: WP_012171059.1 or WP_012172675.1

72. DATP amine hydrolysis (spontaneous)
   DATP + H+ + H2O -> DITP + Ammonium  (cytosol)
   Genes: none (spontaneous)

73. Nucleoside triphosphate pyrophosphorylase (ditp), EC 3.6.1.66
   DITP + H2O -> DIMP + H+ + Diphosphate  (cytosol)
   Genes: WP_012172810.1

74. 5'-nucleotidase (dIMP)
   DIMP + H2O -> Deoxyinosine + Phosphate  (cytosol)
   Genes: WP_012169750.1

75. Nucleoside triphosphate pyrophosphorylase (datp), EC 3.6.1.19
   DATP + H2O -> DAMP + H+ + Diphosphate  (cytosol)
   Genes: WP_012170184.1

76. 5'-nucleotidase (dAMP), EC 3.1.3.89
   DAMP + H2O -> Deoxyadenosine + Phosphate  (cytosol)
   Genes: WP_012169750.1

77. Deoxyadenosine deaminase, EC 3.5.4.4
   Deoxyadenosine + H+ + H2O -> Deoxyinosine + Ammonium  (cytosol)
   Genes: WP_052286022.1

78. Ribonucleoside-diphosphate reductase (GDP), EC 1.17.4.1
   GDP + Reduced thioredoxin -> DGDP + H2O + Oxidized thioredoxin  (cytosol)
   Genes: WP_012169246.1 or WP_012169799.1 or WP_012172777.1

79. Deoxyguanylate kinase (dGMP:ATP), EC 2.7.4.8
   ATP + DGMP <-> ADP + DGDP  (cytosol)
   Genes: WP_012172838.1

80. Nucleoside-diphosphate kinase (ATP:dGDP), EC 2.7.4.6
   ATP + DGDP <-> ADP + DGTP  (cytosol)
   Genes: WP_012171059.1 or WP_012172675.1

81. Nucleoside triphosphate pyrophosphorylase (dgtp), EC 3.6.1.19
   DGTP + H2O -> DGMP + H+ + Diphosphate  (cytosol)
   Genes: WP_012170184.1

82. 5'-nucleotidase (dGMP), EC 3.1.3.89
   DGMP + H2O -> Deoxyguanosine + Phosphate  (cytosol)
   Genes: WP_012169750.1

83. Nucleoside triphosphate tripolyhydrolase, EC 3.1.5.1
   DGTP + H2O -> Deoxyguanosine + Inorganic triphosphate  (cytosol)
   Genes: WP_012171331.1

84. Ribonucleoside-diphosphate reductase (UDP), EC 1.17.4.1
   Reduced thioredoxin + UDP -> DUDP + H2O + Oxidized thioredoxin  (cytosol)
   Genes: WP_012169246.1 or WP_012169799.1 or WP_012172777.1

85. Ribonucleoside triphosphate reductase  ATP, EC 1.17.4.2
   ATP + Reduced thioredoxin -> DATP + H2O + Oxidized thioredoxin  (cytosol)
   Genes: WP_081433917.1

86. Ribonucleoside-triphosphate reductase (ATP) (flavodoxin)
   ATP + Flavodoxin (reduced) - obsolete -> DATP + H2O + Flavodoxin (oxidized) - obsolete  (cytosol)

87. Ribonucleoside triphosphate reductase  GTP, EC 1.17.4.2
   GTP + Reduced thioredoxin -> DGTP + H2O + Oxidized thioredoxin  (cytosol)
   Genes: WP_081433917.1

88. Thymidine kinase (ATP:thymidine), EC 2.7.1.21
   ATP + Thymidine -> ADP + DTMP + H+  (cytosol)

Subsystem: Nucleotide Salvage Pathway